Organism: Sequoiadendron giganteum
Source: MapMan bin assignment (PLAZA 5.0)

Genes assigned to this bin (1):
- SEGI_08896

MapMan bin: Amino acid metabolism > degradation > branched-chain amino acid > isovaleryl-CoA-dehydrogenase (IVDH)
Identifier: 4.2.7.3
Parent bin: Amino acid metabolism > degradation > branched-chain amino acid
